Pathway: FoxO signaling pathway - Hippocampus comes (tiger tail seahorse)
KEGG pathway hcq04068
Organism: Hippocampus comes (tiger tail seahorse) (Eukaryotes > Animals > Fishes > other Teleostei)
The steps and any description are KEGG's general ones. This genome's genes are matched to them by orthology.
Class: Environmental Information Processing > Signal transduction

Interactions and regulation (reference wiring, genes placed by orthology):
* tgfb1a group (tgfb1a, tgfb5, tgfb2, tgfb3) activates tgfbr1b/tgfbr2a/109530278 [TGFBR2].
* tgfbr1b/tgfbr2a/109530278 [TGFBR2] activates smad3a/smad3b.
* ADP activates stk11.
* stk11 activates prkaa1 group (prkaa1, prkaa2, prkab1a, prkag1) and foxo1a group (foxo1a, foxo3a, foxo4, 109512429 [FOXO1], 109530965 [FOXO3], 109522803 [FOXO6]) by phosphorylation.
* prkaa1 group activates foxo1a group by phosphorylation.
* AMP activates stk11.
* smad4a activates smad3a/smad3b.
* mapk8a group (mapk8a, mapk8b, mapk9, mapk10) activates foxo1a group by phosphorylation.
* 109522371 [STK4] activates foxo1a group by phosphorylation.
* nlk2/nlk1 inhibits foxo1a group by phosphorylation.
* igf3/igf1 activates igf1ra/igf1rb.
* igf1ra/igf1rb activates irs4b/109508359 [IRS1]/109507777 [IRS2].
* irs4b/109508359 [IRS1]/109507777 [IRS2] activates pik3cb group (pik3cb, pik3cd, pik3r2, 109513228 [PIK3CA_B_D], 109520494 [PIK3CA_B_D], 109525170 [PIK3CA_B_D], 109513456 [PIK3R1_2_3], 109519133 [PIK3R1_2_3], 109521214 [PIK3R1_2_3], 109529152 [PIK3R1_2_3]).
* pik3cb group activates Phosphatidylinositol-3,4,5-trisphosphate.
* Phosphatidylinositol-3,4,5-trisphosphate activates pdpk1b.
* pdpk1b activates ikbkb/109516272 [IKBKA]/109518553 [IKBKA], akt3a/akt1/akt2 and sgk2b group (sgk2b, sgk1, sgk2a, sgk3, 109513527 [SGK1]) by phosphorylation.
* sgk2b group inhibits foxo1a group by phosphorylation.
* akt3a/akt1/akt2 activates ikbkb/109516272 [IKBKA]/109518553 [IKBKA] by phosphorylation.
* akt3a/akt1/akt2 inhibits foxo1a group by phosphorylation.
* ikbkb/109516272 [IKBKA]/109518553 [IKBKA] inhibits foxo1a group by phosphorylation.
* ikbkb/109516272 [IKBKA]/109518553 [IKBKA] inhibits ptenb/109528785 [PTEN].
* ptenb/109528785 [PTEN] inhibits Phosphatidylinositol-3,4,5-trisphosphate by dephosphorylation.
* insra/insrb activates irs4b/109508359 [IRS1]/109507777 [IRS2].
* setd7 inhibits foxo1a group by methylation.
* L-Glutamate activates grm1.
* grm1 binds homer1b/homer3b/109527160 [HOMER].
* homer1b/homer3b/109527160 [HOMER] indirectly activates pik3cb group.
* il6 indirectly activates stat3.
* stat3 activates foxo1a group.
* il10 indirectly activates stat3.
* csnk1e activates foxo1a group by phosphorylation.
* mapk14a group (mapk14a, mapk13, mapk14b, mapk12a, mapk11, 109526648 [P38], 109531841 [P38]) activates foxo1a group by phosphorylation.
* cdk2 inhibits foxo1a group by phosphorylation.
* prmt1 activates foxo1a group by methylation.
* usp7 inhibits foxo1a group.
* foxo1a group induces expression of ccnb1 group (ccnb1, ccnb2, ccnp, ccnb3), ccnd2a/ccndx/109530113 [CCND2], ccng2/109525202 [CCNG2], cdkn2, cdkn2d, cdkn1a/109508904 [CDKN1A], cdkn1ba/cdkn1bb, plk1 group (plk1, plk2b, plk3, plk4), gadd45bb group (gadd45bb, gadd45ga, gadd45a, 109523932 [GADD45], 109523962 [GADD45]), cd40lg group (cd40lg, faslg, 109509036 [TNFSF6], 109511350 [TNFSF6]), bcl2l11, tnfsf10/109517305 [TNFSF10], bcl6aa/109520527 [BCL6], bnip4, atg12, gabarapl2/gabarapb/109515317 [GABARAP], cat, sod2, atm, pck1/pck2, g6pc1a.2/g6pc1a.1/g6pc3, il7r, klf2b/109520694 [KLF2], s1pr1/s1pr4, rag1/rag2 and fbxo25/fbxo32.
* egf activates egfra/109530291 [EGFR].
* egfra/109530291 [EGFR] activates grb2b.
* hras/kras/109527013 [KRAS] activates braf/raf1a/araf.
* braf/raf1a/araf activates map2k1/map2k2a by phosphorylation.
* map2k1/map2k2a activates mapk3/mapk1 by phosphorylation.
* mapk3/mapk1 inhibits foxo1a group by phosphorylation.

Genes:
* pik3cb (109510845): phosphatidylinositol 4,5-bisphosphate 3-kinase catalytic subunit beta isoform [K00922; EC 2.7.1.153]
* 109513228: phosphatidylinositol 4,5-bisphosphate 3-kinase catalytic subunit alpha isoform-like isoform X1 [K00922; EC 2.7.1.153]
* 109520494: phosphatidylinositol 4,5-bisphosphate 3-kinase catalytic subunit alpha isoform isoform X1 [K00922; EC 2.7.1.153]
* 109525170: phosphatidylinositol 4,5-bisphosphate 3-kinase catalytic subunit alpha isoform-like isoform X1 [K00922; EC 2.7.1.153]
* pik3cd (109526623): phosphatidylinositol 4,5-bisphosphate 3-kinase catalytic subunit delta isoform isoform X1 [K00922; EC 2.7.1.153]
* g6pc1a.2 (109512415): glucose-6-phosphatase [K01084; EC 3.1.3.9]
* g6pc1a.1 (109512421): glucose-6-phosphatase-like isoform X1 [K01084; EC 3.1.3.9]
* g6pc3 (109513332): glucose-6-phosphatase 3 [K01084; EC 3.1.3.9]
* ptenb (109526518): phosphatidylinositol 3,4,5-trisphosphate 3-phosphatase and dual-specificity protein phosphatase PTEN-like [K01110; EC 3.1.3.16, 3.1.3.48, 3.1.3.67]
* 109528785: LOW QUALITY PROTEIN: phosphatidylinositol 3,4,5-trisphosphate 3-phosphatase and dual-specificity protein phosphatase PTEN-like [K01110; EC 3.1.3.16, 3.1.3.48, 3.1.3.67]
* pck1 (109510298): phosphoenolpyruvate carboxykinase, cytosolic [GTP] isoform X1 [K01596; EC 4.1.1.32]
* pck2 (109527863): phosphoenolpyruvate carboxykinase [GTP], mitochondrial [K01596; EC 4.1.1.32]
* cdk2 (109522438): cyclin-dependent kinase 2 [K02206; EC 2.7.11.22]
* 109513456: phosphatidylinositol 3-kinase regulatory subunit alpha-like [K02649]
* 109519133: phosphatidylinositol 3-kinase regulatory subunit gamma-like isoform X1 [K02649]
* 109521214: phosphatidylinositol 3-kinase regulatory subunit gamma-like isoform X1 [K02649]
* pik3r2 (109527142): phosphatidylinositol 3-kinase regulatory subunit gamma-like isoform X1 [K02649]
* 109529152: LOW QUALITY PROTEIN: phosphatidylinositol 3-kinase regulatory subunit alpha-like [K02649]
* hras (109530360): GTPase HRas [K02833]
* cat (109529831): catalase [K03781; EC 1.11.1.6]
* skp2 (109529111): S-phase kinase-associated protein 2 [K03875]
* s1pr1 (109506814): sphingosine 1-phosphate receptor 1 [K04288]
* s1pr4 (109516908): sphingosine 1-phosphate receptor 4-like [K04293]
* egf (109524192): epidermal growth factor [K04357]
* egfra (109521299): epidermal growth factor receptor [K04361; EC 2.7.10.1]
* 109530291: melanoma receptor tyrosine-protein kinase-like isoform X1 [K04361; EC 2.7.10.1]
* grb2b (109508473): growth factor receptor-bound protein 2 [K04364]
* braf (109513640): serine/threonine-protein kinase B-raf isoform X1 [K04365; EC 2.7.11.1]
* raf1a (109507267): RAF proto-oncogene serine/threonine-protein kinase isoform X1 [K04366; EC 2.7.11.1]
* map2k1 (109519419): dual specificity mitogen-activated protein kinase kinase 1 [K04368; EC 2.7.12.2]
* map2k2a (109532301): dual specificity mitogen-activated protein kinase kinase 2 [K04369; EC 2.7.12.2]
* mapk3 (109514865): mitogen-activated protein kinase 1-like [K04371; EC 2.7.11.24]
* mapk1 (109526913): mitogen-activated protein kinase 1 [K04371; EC 2.7.11.24]
* tgfbr2a (109516370): TGF-beta receptor type-2 [K04388; EC 2.7.11.30]
* 109530278: TGF-beta receptor type-2-like [K04388; EC 2.7.11.30]
* 109509036: tumor necrosis factor ligand superfamily member 6-like [K04389]
* 109511350: tumor necrosis factor ligand superfamily member 6-like [K04389]
* cd40lg (109511934): uncharacterized protein LOC109511934 isoform X1 [K04389]
* faslg (109531905): tumor necrosis factor ligand superfamily member 6 [K04389]
* gadd45bb (109517452): growth arrest and DNA damage-inducible protein GADD45 beta-like isoform X1 [K04402]
* gadd45ga (109517509): growth arrest and DNA damage-inducible protein GADD45 gamma [K04402]
* 109523932: growth arrest and DNA damage-inducible protein GADD45 gamma-like [K04402]
* 109523962: growth arrest and DNA damage-inducible protein GADD45 gamma-like [K04402]
* gadd45a (109524174): growth arrest and DNA damage-inducible protein GADD45 alpha isoform X1 [K04402]
* 109522371: serine/threonine-protein kinase 4-like [K04411]
* mapk8a (109512691): mitogen-activated protein kinase 8-like isoform X1 [K04440; EC 2.7.11.24]
* mapk8b (109513124): mitogen-activated protein kinase 8 isoform X1 [K04440; EC 2.7.11.24]
* mapk9 (109518742): mitogen-activated protein kinase 9-like isoform X1 [K04440; EC 2.7.11.24]
* mapk10 (109523612): mitogen-activated protein kinase 10 isoform X1 [K04440; EC 2.7.11.24]
* mapk14a (109510475): mitogen-activated protein kinase 14A isoform X1 [K04441; EC 2.7.11.24]
* mapk13 (109517785): mitogen-activated protein kinase 13-like [K04441; EC 2.7.11.24]
* mapk14b (109522222): mitogen-activated protein kinase 14A isoform X1 [K04441; EC 2.7.11.24]
* 109526648: mitogen-activated protein kinase 14A-like isoform X1 [K04441; EC 2.7.11.24]
* mapk12a (109530381): mitogen-activated protein kinase 12-like [K04441; EC 2.7.11.24]
* 109531841: mitogen-activated protein kinase 12-like isoform X1 [K04441; EC 2.7.11.24]
* mapk11 (109531842): mitogen-activated protein kinase 11-like isoform X1 [K04441; EC 2.7.11.24]
* akt3a (109510167): RAC-gamma serine/threonine-protein kinase isoform X1 [K04456; EC 2.7.11.1]
* akt1 (109516036): RAC-alpha serine/threonine-protein kinase isoform X1 [K04456; EC 2.7.11.1]
* akt2 (109526229): RAC-beta serine/threonine-protein kinase isoform X1 [K04456; EC 2.7.11.1]
* 109516272: inhibitor of nuclear factor kappa-B kinase subunit alpha-like [K04467; EC 2.7.11.10]
* 109518553: inhibitor of nuclear factor kappa-B kinase subunit alpha-like isoform X1 [K04467; EC 2.7.11.10]
* nlk2 (109510916): serine/threonine-protein kinase NLK [K04468; EC 2.7.11.24]
* nlk1 (109513808): serine/threonine-protein kinase NLK2-like [K04468; EC 2.7.11.24]
* ep300a (109512841): histone acetyltransferase p300-like isoform X1 [K04498; EC 2.3.1.48]
* ep300b (109514850): histone acetyltransferase p300-like isoform X1 [K04498; EC 2.3.1.48]
* crebbpa (109527342): CREB-binding protein-like isoform X1 [K04498; EC 2.3.1.48]
* 109532526: CREB-binding protein-like [K04498; EC 2.3.1.48]
* 109532549: CREB-binding protein-like isoform X1 [K04498; EC 2.3.1.48]
* smad4a (109514703): mothers against decapentaplegic homolog 4-like isoform X1 [K04501]
* insra (109507385): insulin receptor-like [K04527; EC 2.7.10.1]
* insrb (109522033): insulin receptor-like [K04527; EC 2.7.10.1]
* sod2 (109530980): superoxide dismutase, Fe-Mn family [K04564; EC 1.15.1.1]
* grm1 (109527746): metabotropic glutamate receptor 1 isoform X1 [K04603]
* tgfbr1b (109530275): TGF-beta receptor type-1-like [K04674; EC 2.7.11.30]
* cdkn2 (109511366): cyclin-dependent kinase inhibitor 2B [K04685]
* stat3 (109513792): signal transducer and activator of transcription 3 isoform X1 [K04692]
* 109517305: tumor necrosis factor ligand superfamily member 10-like [K04721]
* tnfsf10 (109518725): tumor necrosis factor ligand superfamily member 10-like isoform X1 [K04721]
* atm (109512895): serine-protein kinase ATM [K04728; EC 2.7.11.1]
* il7r (109523342): interleukin-7 receptor subunit alpha [K05072]
* igf1ra (109513166): insulin-like growth factor 1 receptor [K05087; EC 2.7.10.1]
* igf1rb (109513874): insulin-like growth factor 1 receptor isoform X1 [K05087; EC 2.7.10.1]
* il6 (109513551): interleukin-6-like isoform X1 [K05405]
* il10 (109522542): interleukin-10 [K05443]
* igf3 (109528351): insulin-like growth factor I [K05459]
* igf1 (109530129): LOW QUALITY PROTEIN: insulin-like growth factor I [K05459]
* ccnb1 (109527096): G2/mitotic-specific cyclin-B1 isoform X1 [K05868]
* pdpk1b (109530196): 3-phosphoinositide-dependent protein kinase 1 [K06276; EC 2.7.11.1]
* cdkn2d (109511480): cyclin-dependent kinase inhibitor 2D [K06623]
* cdkn1ba (109523748): cyclin-dependent kinase inhibitor 1B [K06624]
* cdkn1bb (109529876): cyclin-dependent kinase inhibitor 1B [K06624]
* 109508904: cyclin-dependent kinase inhibitor 1-like [K06625]
* cdkn1a (109522206): cyclin-dependent kinase inhibitor 1-like isoform X1 [K06625]
* plk1 (109511272): serine/threonine-protein kinase PLK1 [K06631; EC 2.7.11.21]
* mdm2 (109532684): E3 ubiquitin-protein ligase Mdm2 isoform X1 [K06643; EC 2.3.2.27]
* irs4b (109507042): insulin receptor substrate 2-B-like [K07187]
* 109507777: insulin receptor substrate 2-like [K07187]
* slc2a4 (109520370): MFS transporter, SP family, solute carrier family 2 (facilitated glucose transporter), member 4 [K07191]
* prkaa1 (109517709): 5'-AMP-activated protein kinase catalytic subunit alpha-1 isoform X1 [K07198; EC 2.7.11.31]
* prkaa2 (109532068): LOW QUALITY PROTEIN: 5'-AMP-activated protein kinase catalytic subunit alpha-2 [K07198; EC 2.7.11.31]
* prkab1a (109530369): 5'-AMP-activated protein kinase subunit beta-1 isoform X1 [K07199]
* prkag1 (109522427): 5'-AMP-activated protein kinase subunit gamma-1 isoform X1 [K07200]
* 109512429: forkhead box protein O1-A-like [K07201]
* foxo1a (109530782): forkhead box protein O1-A-like [K07201]
* ikbkb (109525796): inhibitor of nuclear factor kappa-B kinase subunit beta-like [K07209; EC 2.7.11.10]
* stk11 (109507428): serine/threonine-protein kinase STK11 [K07298; EC 2.7.11.1]
* 109527013: GTPase HRas-like [K07827]
* kras (109530437): GTPase KRas isoform X1 [K07827]
* atg12 (109515366): ubiquitin-like protein ATG12 isoform X1 [K08336]
* gabarapl2 (109514343): gamma-aminobutyric acid receptor-associated protein-like 2 [K08341]
* 109515317: gamma-aminobutyric acid receptor-associated protein-like 1 [K08341]
* gabarapb (109518372): gamma-aminobutyric acid receptor-associated protein [K08341]
* araf (109510536): serine/threonine-protein kinase A-Raf-like [K08845; EC 2.7.11.1]
* plk2b (109520647): serine/threonine-protein kinase PLK2 [K08861; EC 2.7.11.21]
* plk3 (109516852): serine/threonine-protein kinase PLK3 [K08862; EC 2.7.11.21]
* plk4 (109516027): serine/threonine-protein kinase PLK4 [K08863; EC 2.7.11.21]
* csnk1e (109512392): casein kinase I-like [K08960; EC 2.7.11.1]
* csnk1e (109516400): casein kinase I [K08960; EC 2.7.11.1]
* 109509985: forkhead box protein G1-like [K09385]
* 109512865: forkhead box protein G1-like [K09385]
* foxg1a (109520282): LOW QUALITY PROTEIN: forkhead box protein G1 [K09385]
* foxo3a (109517316): forkhead box protein O3-like [K09408]
* 109530965: forkhead box protein O3-like [K09408]
* 109525202: cyclin-G2-like isoform X1 [K10146]
* ccng2 (109527070): cyclin-G2-like [K10146]
* ccnd2a (109526797): G1/S-specific cyclin-D2 isoform X1 [K10151]
* ccndx (109527710): G1/S-specific cyclin-D2-like [K10151]
* 109530113: G1/S-specific cyclin-D2-like [K10151]
* fbxo25 (109518092): F-box only protein 25 isoform X1 [K10305]
* fbxo32 (109531412): F-box only protein 32 [K10305]
* rag1 (109530307): V(D)J recombination-activating protein 1 [K10628; EC 2.3.2.27]
* rag2 (109530317): recombination-activating protein 2 [K10988]
* sirt1 (109523155): NAD-dependent protein deacetylase sirtuin 1 [K11411; EC 2.3.1.286]
* setd7 (109529075): [histone H3]-lysine4 N-methyltransferase [K11431; EC 2.1.1.364]
* prmt1 (109524756): type I protein arginine methyltransferase [K11434; EC 2.1.1.319]
* usp7 (109512580): ubiquitin carboxyl-terminal hydrolase 7 isoform X1 [K11838; EC 3.4.19.12]
* foxo4 (109516627): forkhead box protein O4-like [K12358]
* 109513527: serine/threonine-protein kinase Sgk1-like isoform X1 [K13302; EC 2.7.11.1]
* sgk2b (109529014): serine/threonine-protein kinase Sgk2-like isoform X1 [K13302; EC 2.7.11.1]
* sgk1 (109531787): serine/threonine-protein kinase Sgk1 [K13302; EC 2.7.11.1]
* sgk2a (109517809): serine/threonine-protein kinase Sgk2 [K13303; EC 2.7.11.1]
* sgk3 (109530954): serine/threonine-protein kinase Sgk3 [K13304; EC 2.7.11.1]
* tgfb1a (109510758): transforming growth factor beta-1 [K13375]
* tgfb5 (109511954): transforming growth factor beta-2 [K13376]
* tgfb2 (109521921): transforming growth factor beta-2 [K13376]
* tgfb3 (109507757): transforming growth factor beta-3 [K13377]
* homer1b (109514143): homer protein homolog 1-like isoform X1 [K15010]
* homer3b (109519039): homer protein homolog 3 isoform X1 [K15010]
* 109527160: homer protein homolog 3-like isoform X1 [K15010]
* bnip4 (109510179): BCL2/adenovirus E1B 19 kDa protein-interacting protein 3-like isoform X1 [K15464]
* 109520527: B-cell lymphoma 6 protein homolog [K15618]
* bcl6aa (109532329): B-cell lymphoma 6 protein isoform X1 [K15618]
* 109508359: insulin receptor substrate 1-B-like isoform X1 [K16172]
* bcl2l11 (109512461): Bcl-2-like protein 11 [K16341]
* klf2b (109507440): Krueppel-like factor 2 [K17845]
* 109520694: Krueppel-like factor 2 [K17845]
* 109522803: forkhead box protein O3-like [K17847]
* ccnb2 (109514392): G2/mitotic-specific cyclin-B2-like isoform X1 [K21770]
* ccnp (109526230): cyclin N-terminal domain-containing protein 2 isoform X1 [K21770]
* ccnb3 (109516596): G2/mitotic-specific cyclin-B3 [K21771]
* smad3a (109514412): mothers against decapentaplegic homolog 3 [K23605]
* smad3b (109519458): mothers against decapentaplegic homolog 3 [K23605]
